Organism: Oryza alta
Source: MapMan bin assignment (PLAZA 5.0)

P-coumaroyl-CoA biosynthesis (38):
GWHGAZTO000679, GWHGAZTO005697, GWHGAZTO008497, GWHGAZTO011126, GWHGAZTO016799, GWHGAZTO017058, GWHGAZTO017113, GWHGAZTO019073, GWHGAZTO019591, GWHGAZTO019592, GWHGAZTO022305, GWHGAZTO030501, GWHGAZTO030502, GWHGAZTO034077, GWHGAZTO034961, GWHGAZTO039435, GWHGAZTO039911, GWHGAZTO047380, GWHGAZTO048768, GWHGAZTO058024, GWHGAZTO060830, GWHGAZTO062993, GWHGAZTO068544, GWHGAZTO068787, GWHGAZTO068842,
GWHGAZTO070692, GWHGAZTO071263, GWHGAZTO071266, GWHGAZTO071267, GWHGAZTO071269, GWHGAZTO080157, GWHGAZTO080159, GWHGAZTO083009, GWHGAZTO083870, GWHGAZTO088211, GWHGAZTO088682, GWHGAZTO094045, GWHGAZTO095354

Flavonoid biosynthesis (61):
GWHGAZTO049078 GWHGAZTO060260 GWHGAZTO013398 GWHGAZTO057784 GWHGAZTO033827 GWHGAZTO009569 GWHGAZTO031070 GWHGAZTO005456 GWHGAZTO065392 GWHGAZTO005081 GWHGAZTO056983 GWHGAZTO038035 GWHGAZTO060539 GWHGAZTO031543 GWHGAZTO004001 GWHGAZTO056338 GWHGAZTO058715 GWHGAZTO045566 GWHGAZTO008197 GWHGAZTO023187 GWHGAZTO095722 GWHGAZTO072584 GWHGAZTO007875 GWHGAZTO045562 GWHGAZTO005453
GWHGAZTO020975 GWHGAZTO018374 GWHGAZTO037299 GWHGAZTO057783 GWHGAZTO006377 GWHGAZTO086838 GWHGAZTO062413 GWHGAZTO031942 GWHGAZTO010175 GWHGAZTO082823 GWHGAZTO038026 GWHGAZTO086836 GWHGAZTO064296 GWHGAZTO050631 GWHGAZTO057407 GWHGAZTO031539 GWHGAZTO060263 GWHGAZTO008849 GWHGAZTO077226 GWHGAZTO045561 GWHGAZTO073056 GWHGAZTO095718 GWHGAZTO045934 GWHGAZTO095723 GWHGAZTO001618
GWHGAZTO086155 GWHGAZTO038041 GWHGAZTO005452 GWHGAZTO049077 GWHGAZTO007874 GWHGAZTO031541 GWHGAZTO021442 GWHGAZTO061212 GWHGAZTO069818 GWHGAZTO000223 GWHGAZTO012252

MapMan bin: Secondary metabolism > phenolics
Identifier: 9.2
Parent bin: Secondary metabolism
Child terms with annotated genes: Secondary metabolism > phenolics > p-coumaroyl-CoA biosynthesis (38); Secondary metabolism > phenolics > flavonoid biosynthesis (61)
